ELK3: predicted functional interactions
Reactome functional interaction network. Organism: Homo sapiens.

ELK3 has a predicted functional interaction (classifier score) with ASXL1 (0.91), ATXN1 (0.91), ATXN1L (0.91), BRD7 (0.91), BRMS1L (0.91), CFL1 (0.91), CHD6 (0.91), CIC (0.91), E2F6 (0.91), FOXK1 (0.91), FOXP4 (0.91), GABPA (0.93), GMEB2 (0.91), HIRA (0.91), HIVEP1 (0.91), NCOR2 (0.91), NFIA (0.93), NFIC (0.93), NR2C1 (0.91), PCGF6 (0.91), PHF12 (0.91), POU2F1 (0.91), PRDM16 (0.94), RREB1 (0.91), SATB2 (0.91), TAF2 (0.91), TAF3 (0.91), TAF4 (0.91), TLE1 (0.93), VEZF1 (0.91), ZBTB14 (0.91), ZHX1 (0.91), ZNF131 (0.91), ZNF148 (0.93), ZNF217 (0.93), ZNF281 (0.91), ZNF746 (0.91).